Organism: Rattus norvegicus (translated from human by orthology)
Modification: phosphorylation
Evidence: text mining, prediction, high-throughput screens or automatic expansion of pathway diagrams; not curated as such by hand; the effect may be indirect

Proteins and sites reported downstream:
- Pxn: Tyr118 [REACH; PMID 33823745]

Upstream protein: Cnksr3
Protein name: Connector enhancer of kinase suppressor of ras 3